Organism: Orenia metallireducens. Proteins placed by automatic annotation (unreviewed entries).

Sub-pathway: XMP from IMP
Step 1 of 1: IMP dehydrogenase (EC 1.1.1.205). Genes: guaB (U472_15865, A0A1C0A6M7), guaB (SAMN06265827_11231, A0A285GZA4)
  IMP + NAD(+) + H2O = XMP + NADH + H(+) [RHEA:11708]

Pathway: XMP biosynthesis via de novo pathway (purine metabolism) in Orenia metallireducens.
